Organism: Nodularia spumigena UHCC 0039, genome GCF_003054475.1 (Cyanobacteriota); 12 of 14 orthologous groups of one pathway present.

- GlnS, Glutamyl-tRNA synthetase (COG0008; EC 6.1.1.17): BMF81_RS14065 (WP_107806498.1, 481 aa)
- HemA, Glutamyl-tRNA reductase (COG0373; EC 1.2.1.70): BMF81_RS09660 (WP_107806237.1, 428 aa)
- HemL, Glutamate-1-semialdehyde aminotransferase (COG0001; EC 5.4.3.8): BMF81_RS02560 (WP_006194159.1, 491 aa), BMF81_RS21170 (WP_006198929.1, 432 aa), BMF81_RS22880 (WP_107806940.1, 3475 aa)
- HemB, Delta-aminolevulinic acid dehydratase (porphobilinogen synthase) (COG0113; EC 4.2.1.24): BMF81_RS18990 (WP_006197810.1, 335 aa)
- HemC, Porphobilinogen deaminase (COG0181; EC 2.5.1.61): BMF81_RS00990 (WP_006196561.1, 323 aa)
- HemD, Uroporphyrinogen-III synthase (COG1587; EC 4.2.1.75): BMF81_RS07470 (WP_006195989.1, 532 aa)
- HemE, Uroporphyrinogen-III decarboxylase (COG0407; EC 4.1.1.37): BMF81_RS12665 (WP_006199076.1, 351 aa)
- HemF, Coproporphyrinogen III oxidase, oxygen-dependent (COG0408; EC 1.3.3.3): BMF81_RS04435 (WP_017804229.1, 347 aa), BMF81_RS09175 (WP_006198584.1, 334 aa)
- HemN, Coproporphyrinogen III oxidase, SAM-dependent (COG0635; EC 1.3.98.3): BMF81_RS01100 (WP_107805769.1, 460 aa), BMF81_RS07020 (WP_006197610.1, 393 aa)
- FldA, Protoporphyrinogen IX dehydrogenase (menaquionone) (COG0716; EC 1.3.5.3): BMF81_RS13345 (WP_006195137.1, 170 aa)
- HemJ, Protoporphyrinogen oxidase HemJ (COG1981; EC 1.3.99.-): BMF81_RS11910 (WP_017804135.1, 196 aa)
- HemH, Protoheme ferro-lyase (ferrochelatase) (COG0276; EC 4.99.1.1): BMF81_RS01330 (WP_006196296.1, 388 aa), BMF81_RS21550 (WP_107806875.1, 372 aa)
Not found in this genome: HemY (COG1232), CysG2 (COG1648)

Pathway or system: Heme biosynthesis.
